A KEGG organism pathway
Organism: Micrococcus porci (Prokaryotes > Bacteria > Actinomycetota > Micrococcus)
Derived from the reference map by orthology, which does not show that the pathway is active here.

Reaction sequence 1:
1) D-Fructose 6-phosphate => D-Glucosamine 6-phosphate. L-Glutamine + D-Fructose 6-phosphate <=> L-Glutamate + D-Glucosamine 6-phosphate (R00768, EC 2.6.1.16). Catalysed by glutamine---fructose-6-phosphate transaminase (isomerizing): glmS (KW076_05655).
2) D-Glucosamine 6-phosphate <=> alpha-D-Glucosamine 1-phosphate. alpha-D-Glucosamine 1-phosphate <=> D-Glucosamine 6-phosphate (R02060, EC 5.4.2.10). Catalysed by phosphoglucosamine mutase: glmM (KW076_05630).
3) alpha-D-Glucosamine 1-phosphate => N-Acetyl-alpha-D-glucosamine 1-phosphate. Acetyl-CoA + alpha-D-Glucosamine 1-phosphate <=> CoA + N-Acetyl-alpha-D-glucosamine 1-phosphate (R05332, EC 2.3.1.157). Catalysed by bifunctional UDP-N-acetylglucosamine pyrophosphorylase / glucosamine-1-phosphate N-acetyltransferase: glmU (KW076_11685).
4) N-Acetyl-alpha-D-glucosamine 1-phosphate => UDP-N-acetyl-alpha-D-glucosamine. UTP + N-Acetyl-alpha-D-glucosamine 1-phosphate <=> Diphosphate + UDP-N-acetyl-alpha-D-glucosamine (R00416, EC 2.7.7.23). Catalysed by bifunctional UDP-N-acetylglucosamine pyrophosphorylase / glucosamine-1-phosphate N-acetyltransferase: glmU.
5) UDP-N-acetyl-alpha-D-glucosamine => UDP-N-acetyl-3-(1-carboxyvinyl)-D-glucosamine. Phosphoenolpyruvate + UDP-N-acetyl-alpha-D-glucosamine <=> UDP-N-acetyl-3-(1-carboxyvinyl)-D-glucosamine + Orthophosphate (R00660, EC 2.5.1.7). Catalysed by UDP-N-acetylglucosamine 1-carboxyvinyltransferase: murA (KW076_09875).
6) UDP-N-acetyl-3-(1-carboxyvinyl)-D-glucosamine => UDP-N-acetylmuramate. UDP-N-acetylmuramate + NAD+ <=> UDP-N-acetyl-3-(1-carboxyvinyl)-D-glucosamine + NADH + H+ (R03191, EC 1.3.1.98). Catalysed by UDP-N-acetylmuramate dehydrogenase: KW076_05270. Alternatively: UDP-N-acetylmuramate + NADP+ <=> UDP-N-acetyl-3-(1-carboxyvinyl)-D-glucosamine + NADPH + H+ (R03192, EC 1.3.1.98). Catalysed by UDP-N-acetylmuramate dehydrogenase: KW076_05270.

Reaction sequence 2:
1) alpha-D-Glucose => alpha-D-Glucose 6-phosphate. ATP + alpha-D-Glucose <=> ADP + alpha-D-Glucose 6-phosphate (R01786, EC 2.7.1.2). Catalysed by glucokinase: KW076_07120. Alternatively: Polyphosphate + alpha-D-Glucose <=> Polyphosphate + alpha-D-Glucose 6-phosphate (R02189, EC 2.7.1.63). Catalysed by polyphosphate glucokinase: KW076_07280.
2) alpha-D-Glucose 6-phosphate <=> D-Glucose 1-phosphate. D-Glucose 1-phosphate <=> alpha-D-Glucose 6-phosphate (R00959, EC 5.4.2.2). Catalysed by phosphoglucomutase: pgm (KW076_01410).
3) D-Glucose 1-phosphate <=> UDP-glucose. UTP + D-Glucose 1-phosphate <=> Diphosphate + UDP-glucose (R00289, EC 2.7.7.9). Catalysed by UTP--glucose-1-phosphate uridylyltransferase: galU (KW076_09820).

Reaction sequence 3:
1) D-Fructose 6-phosphate <=> D-Mannose 6-phosphate. D-Mannose 6-phosphate <=> D-Fructose 6-phosphate (R00772, EC 5.3.1.8). Catalysed by mannose-6-phosphate isomerase: manA (KW076_11800).
2) D-Mannose 6-phosphate <=> D-Mannose 1-phosphate (R01818, EC 5.4.2.8). Catalysed by phosphomannomutase: KW076_00155, KW076_11480.
3) D-Mannose 1-phosphate <=> GDP-mannose. GTP + D-Mannose 1-phosphate <=> Diphosphate + GDP-mannose (R00885, EC 2.7.7.13). Catalysed by mannose-1-phosphate guanylyltransferase: KW076_11975.

Further reactions:
UDP-glucose => UDP-glucuronate. UDP-glucose + H2O + 2 NAD+ <=> UDP-glucuronate + 2 NADH + 2 H+ (R00286, EC 1.1.1.22). Catalysed by UDPglucose 6-dehydrogenase: KW076_09895.
UDP-glucose <=> UDP-alpha-D-galactose (R00291, EC 5.1.3.2). Catalysed by UDP-glucose 4-epimerase: galE (KW076_05650).
UDP-N-acetyl-alpha-D-glucosamine <=> UDP-N-acetyl-D-mannosamine (R00420, EC 5.1.3.14). Catalysed by UDP-N-acetylglucosamine 2-epimerase (non-hydrolysing): wecB (KW076_09765).
N-Acetyl-D-glucosamine 6-phosphate => D-Glucosamine 6-phosphate. N-Acetyl-D-glucosamine 6-phosphate + H2O <=> D-Glucosamine 6-phosphate + Acetate (R02059, EC 3.5.1.25). Catalysed by N-acetylglucosamine-6-phosphate deacetylase: KW076_10180.
alpha-D-Glucose 6-phosphate <=> beta-D-Fructose 6-phosphate (R02740, EC 5.3.1.9). Catalysed by glucose-6-phosphate isomerase: KW076_08325.
alpha-D-Glucose 6-phosphate <=> D-Fructose 6-phosphate (R13199, EC 5.3.1.9). Catalysed by glucose-6-phosphate isomerase: KW076_08325.
D-Glucose 1-phosphate <=> ADP-glucose. ATP + D-Glucose 1-phosphate <=> Diphosphate + ADP-glucose (R00948, EC 2.7.7.27). Catalysed by glucose-1-phosphate adenylyltransferase: KW076_00240, glgC (KW076_08195).
D-Fructose => D-Fructose 6-phosphate. ATP + D-Fructose <=> ADP + D-Fructose 6-phosphate (R00760, EC 2.7.1.4). Catalysed by fructokinase: KW076_01500.

Other genes on the map:
wecC (KW076_09780): UDP-N-acetyl-D-mannosamine dehydrogenase [K02472; EC 1.1.1.336]

This pathway is Amino sugar and nucleotide sugar metabolism - Micrococcus porci.
KEGG pathway mpor00520
Class: Metabolism > Glycan biosynthesis and metabolism

Modules complete in this genome:
UDP-Glc biosynthesis, Glc => UDP-Glc (M00549)
UDP-GlcNAc biosynthesis, prokaryotes, Fru-6P => UDP-GlcNAc (M00909)
UDP-MurNAc biosynthesis, Fru-6P => UDP-MurNAc (M00995)
GDP-Man biosynthesis, Fru-6P => GDP-Man (M01000)
